Organism: Hordeum vulgare
Source: MapMan bin assignment (PLAZA 5.0)

Genes assigned to this bin (1):
- Horvu_MOREX_1H01G400300

MapMan bin: RNA processing > organelle machinery > RNA modification > C-to-U RNA editing > PPR-type RNA editing factor activities > RNA editing factor (MEF32)
Identifier: 16.11.3.3.4.29
Parent bin: RNA processing > organelle machinery > RNA modification > C-to-U RNA editing > PPR-type RNA editing factor activities
